# Mismatch repair - Sanguibacter sp. HDW7
KEGG pathway sanw03430
Organism: Sanguibacter sp. HDW7 (Prokaryotes > Bacteria > Actinomycetota > Sanguibacter)
The steps and any description are KEGG's general ones. This genome's genes are matched to them by orthology.
Class: Genetic Information Processing > Replication and repair

## Genes
  pcrA (G7063_03595): DNA helicase PcrA [K03657; EC 5.6.2.4]
  G7063_11140: ATP-dependent DNA helicase UvrD2 [K03657; EC 5.6.2.4]
  G7063_11165: ATP-dependent helicase [K03657; EC 5.6.2.4]
  G7063_10970: exodeoxyribonuclease VII large subunit [K03601; EC 3.1.11.6]
  G7063_10980: exodeoxyribonuclease VII small subunit [K03602; EC 3.1.11.6]
  G7063_05495: single-stranded DNA-binding protein [K03111]
  G7063_07705: single-stranded DNA-binding protein [K03111]
  G7063_14745: single-stranded DNA-binding protein [K03111]
  dnaE (G7063_06545): DNA polymerase III subunit alpha [K02337; EC 2.7.7.7]
  dnaN (G7063_14905): DNA polymerase III subunit beta [K02338; EC 2.7.7.7]
  G7063_01540: DNA polymerase III subunit gamma and tau [K02343; EC 2.7.7.7]
  holA (G7063_09435): DNA polymerase III subunit delta [K02340; EC 2.7.7.7]
  G7063_12980: DNA polymerase III subunit delta' [K02341; EC 2.7.7.7]
  G7063_00335: 3'-5' exonuclease [K02342; EC 2.7.7.7]
  G7063_03475: DNA polymerase III subunit epsilon [K02342; EC 2.7.7.7]
  G7063_08745: DEDD exonuclease domain-containing protein [K02342; EC 2.7.7.7]
  ligA (G7063_10275): NAD-dependent DNA ligase LigA [K01972; EC 6.5.1.2]
